Nucleotide metabolism > purines > catabolism > ureidoglycolate amidohydrolase
Hordeum vulgare, MapMan bin assignment (PLAZA 5.0)

Identifier: 6.1.5.10
Parent bin: Nucleotide metabolism > purines > catabolism

Genes assigned to this bin (1):
- Horvu_MOREX_5H01G088500
